A KEGG organism pathway
Organism: Pectobacterium actinidiae (Prokaryotes > Bacteria > Enterobacteria > Pectobacterium)
The steps and any description are KEGG's general ones. This genome's genes are matched to them by orthology.

Genes:
  M9782_15475: flagellin FliC [K02406]
  M9782_15480: flagellin FliC [K02406]
  M9782_15485: flagellin FliC [K02406]
  M9782_15740: flagellin [K02406]

Name of this pathway: Shigellosis - Pectobacterium actinidiae
KEGG pathway pacb05131
Class: Human Diseases > Infectious disease: bacterial
